MapMan bin: Cell cycle organisation > mitosis and meiosis > chromatin condensation > condensin II complex > component CAP-H2
Species: Amborella trichopoda
Database: MapMan bin assignment (PLAZA 5.0)
Identifier: 13.3.1.3.3
Parent bin: Cell cycle organisation > mitosis and meiosis > chromatin condensation > condensin II complex

Genes assigned to this bin (3):
- ATR0296G001
- ATR0693G078
- ATR0693G386
